Transport, extracellular in Bacillus megaterium NCT 2 (part 1 of 2)
Subsystem of AGORA2 Bacillus megaterium NCT 2, a genome-scale metabolic model of Bacillus megaterium NCT 2, version 2.01. It holds 222 reactions and 242 genes.

reaction | equation | compartment | EC | gene rule | PMID
12DGR180ti: 1,2 diacylglycerol transport (extracellular to cytoplasm, n-C18:0) | 1,2-Diacyl-sn-glycerol (dioctadecanoyl, n-C18:0) [extracellular space] → 1,2-Diacyl-sn-glycerol (dioctadecanoyl, n-C18:0) [cytosol] | several | - | - | -
33HPHACt2r: 3-Hydroxyphenylacetate transport in via proton symport reversible | 3-Hydroxyphenylacetate [extracellular space] + proton [extracellular space] ⇌ 3-Hydroxyphenylacetate [cytosol] + proton [cytosol] | several | - | - | -
34DHPHAt2r: (3,4-dihydroxyphenyl)acetate transport in via proton symport reversible | (3,4-dihydroxyphenyl)acetate [extracellular space] + proton [extracellular space] ⇌ (3,4-dihydroxyphenyl)acetate [cytosol] + proton [cytosol] | several | - | - | -
5FURAt: 5-Fluorouracil transport via Faciliated Diffusion | 5-Fluorouracil [extracellular space] ⇌ 5-Fluorouracil [cytosol] | several | - | - | -
ABUTt2r: Transport of 4-Aminobutyrate  via Proton Symport, Reversible | 4-Aminobutanoate [extracellular space] + proton [extracellular space] ⇌ 4-Aminobutanoate [cytosol] + proton [cytosol] | several | - | OEA_RS24265 or OEA_RS02325 or OEA_RS08700 | -
ACACt2: Acetoacetate Transport via Proton Symport | Acetoacetate [extracellular space] + proton [extracellular space] ⇌ Acetoacetate [cytosol] + proton [cytosol] | several | - | OEA_RS13405 | -
ACALDt: Acetaldehyde Reversible Transport | Acetaldehyde [extracellular space] ⇌ Acetaldehyde [cytosol] | several | - | - | -
ACGAMt2: N-acetylglucosamine transport via proton symport irreversible | N-acetyl-D-glucosamine [extracellular space] + proton [extracellular space] → N-acetyl-D-glucosamine [cytosol] + proton [cytosol] | several | - | - | -
ACGApts: N-Acetyl-D-glucosamine transport via PEP:Pyr PTS | N-acetyl-D-glucosamine [extracellular space] + Phosphoenolpyruvate [cytosol] → N-acetyl-D-glucosamine 6-phosphate(2-) [cytosol] + Pyruvate [cytosol] | several | 2.7.1.69 | unknown gene and OEA_RS22210 and OEA_RS22210 and OEA_RS21615 | -
ACtr: acetate transporter | Acetate [extracellular space] ⇌ Acetate [cytosol] | several | - | - | -
ADNCNT3tc: Adenosine Transport Cnt3 | Adenosine [extracellular space] + proton [extracellular space] ⇌ Adenosine [cytosol] + proton [cytosol] | several | - | OEA_RS13510 or OEA_RS09955 or OEA_RS23945 | -
ADOCBLabc: Adenosylcobalamin transport via ABC system | Adenosylcobalamin [extracellular space] + ATP [cytosol] + Water [cytosol] → Adenosylcobalamin [cytosol] + ADP [cytosol] + proton [cytosol] + hydrogenphosphate [cytosol] | several | - | 1138452.3.1682_55.peg or 1138452.3.1683_54.peg or 1138452.3.2176_55.peg or 1138452.3.2727_56.peg | -
AKGt2r: 2-oxoglutarate reversible transport via symport | 2-Oxoglutarate [extracellular space] + proton [extracellular space] ⇌ 2-Oxoglutarate [cytosol] + proton [cytosol] | several | - | OEA_RS01625 or (OEA_RS25650 or OEA_RS09505) | -
ALAASPabc: L-alanyl-L-aspartate transport via ABC system | L-alanyl-L-aspartate [extracellular space] + ATP [cytosol] + Water [cytosol] → ADP [cytosol] + L-alanyl-L-aspartate [cytosol] + proton [cytosol] + hydrogenphosphate [cytosol] | several | - | (OEA_RS24600 or OEA_RS24550 or OEA_RS20775) or (OEA_RS24585 or OEA_RS20800 or OEA_RS24560) or (OEA_RS24555 or OEA_RS24605 or OEA_RS20795) or (OEA_RS20790 or OEA_RS24595 or OEA_RS24570 or OEA_RS25550 or OEA_RS13235) | -
ALAGLNabc: L-alanyl-L-glutamine transport via ABC system | L-alanyl-L-glutamine [extracellular space] + ATP [cytosol] + Water [cytosol] → ADP [cytosol] + L-alanyl-L-glutamine [cytosol] + proton [cytosol] + hydrogenphosphate [cytosol] | several | - | (OEA_RS24600 or OEA_RS24550 or OEA_RS20775) or (OEA_RS20800 or OEA_RS24560 or OEA_RS24585) or (OEA_RS20795 or OEA_RS24605 or OEA_RS24555) or (OEA_RS24595 or OEA_RS20790 or OEA_RS13235 or OEA_RS25550 or OEA_RS24570) | -
ALAGLUabc: L-alanyl-L-glutamate transport via ABC system | L-alanyl-L-glutamate [extracellular space] + ATP [cytosol] + Water [cytosol] → ADP [cytosol] + L-alanyl-L-glutamate [cytosol] + proton [cytosol] + hydrogenphosphate [cytosol] | several | - | (OEA_RS24600 or OEA_RS20775 or OEA_RS24550) or (OEA_RS20800 or OEA_RS24560 or OEA_RS24585) or (OEA_RS20795 or OEA_RS24555 or OEA_RS24605) or (OEA_RS24570 or OEA_RS25550 or OEA_RS13235 or OEA_RS24595 or OEA_RS20790) | -
ALAGLYabc: L-alanylglycine transport via ABC system | L-alanylglycine [extracellular space] + ATP [cytosol] + Water [cytosol] → ADP [cytosol] + L-alanylglycine [cytosol] + proton [cytosol] + hydrogenphosphate [cytosol] | several | - | (OEA_RS24600 or OEA_RS24550 or OEA_RS20775) or (OEA_RS24560 or OEA_RS20800 or OEA_RS24585) or (OEA_RS20795 or OEA_RS24555 or OEA_RS24605) or (OEA_RS20790 or OEA_RS24595 or OEA_RS13235 or OEA_RS25550 or OEA_RS24570) | -
ALAHISabc: L-alanyl-L-histidine transport via ABC system | L-alanyl-L-histidine [extracellular space] + ATP [cytosol] + Water [cytosol] → ADP [cytosol] + L-alanyl-L-histidine [cytosol] + proton [cytosol] + hydrogenphosphate [cytosol] | several | - | (OEA_RS24600 or OEA_RS20775 or OEA_RS24550) or (OEA_RS20800 or OEA_RS24560 or OEA_RS24585) or (OEA_RS20795 or OEA_RS24605 or OEA_RS24555) or (OEA_RS20790 or OEA_RS24595 or OEA_RS25550 or OEA_RS24570 or OEA_RS13235) | -
ALALEUabc: L-alanyl-L-leucine transport via ABC system | L-alanyl-L-leucine [extracellular space] + ATP [cytosol] + Water [cytosol] → ADP [cytosol] + L-alanyl-L-leucine [cytosol] + proton [cytosol] + hydrogenphosphate [cytosol] | several | - | (OEA_RS24600 or OEA_RS24550 or OEA_RS20775) or (OEA_RS24585 or OEA_RS24560 or OEA_RS20800) or (OEA_RS20795 or OEA_RS24605 or OEA_RS24555) or (OEA_RS24595 or OEA_RS20790 or OEA_RS25550 or OEA_RS24570 or OEA_RS13235) | -
ALAPAT4te: Transport of Alanine via Pat4 | L-alanine [extracellular space] ⇌ L-alanine [cytosol] | several | - | 1138452.3.338.peg or 1138452.3.1521.peg or 1138452.3.3479.peg | -
ALATHRabc: L-alanyl-L-threonine transport via ABC system | L-alanyl-L-threonine [extracellular space] + ATP [cytosol] + Water [cytosol] → ADP [cytosol] + L-alanyl-L-threonine [cytosol] + proton [cytosol] + hydrogenphosphate [cytosol] | several | - | (OEA_RS24550 or OEA_RS20775 or OEA_RS24600) or (OEA_RS20800 or OEA_RS24560 or OEA_RS24585) or (OEA_RS20795 or OEA_RS24555 or OEA_RS24605) or (OEA_RS20790 or OEA_RS24595 or OEA_RS13235 or OEA_RS25550 or OEA_RS24570) | -
ALAt4: Alanine-Sodium Symporter | L-alanine [extracellular space] + Sodium [extracellular space] → L-alanine [cytosol] + Sodium [cytosol] | several | - | OEA_RS26420 | -
ALLTNt2r: Allatoin transport in via proton symport | Allantoin [extracellular space] + proton [extracellular space] ⇌ Allantoin [cytosol] + proton [cytosol] | several | - | OEA_RS10740 | -
ARBTpts: arbutin transport via PEP:Pyr PTS | Arbutin [extracellular space] + Phosphoenolpyruvate [cytosol] → Arbutin 6-phosphate [cytosol] + Pyruvate [cytosol] | several | - | OEA_RS21615 and unknown genes | -
ARBabc: L-arabinose transport via ABC system | L-arabinose [extracellular space] + ATP [cytosol] + Water [cytosol] → ADP [cytosol] + L-arabinose [cytosol] + proton [cytosol] + hydrogenphosphate [cytosol] | several | 3.6.3.17 | ((OEA_RS13835 or OEA_RS13415) and (OEA_RS25080 or OEA_RS13425 or OEA_RS13830) and (OEA_RS13840 or OEA_RS13420)) or (OEA_RS20940 or OEA_RS16075 or OEA_RS25300) | -
ARBt2r: L-arabinose transport via proton symport | L-arabinose [extracellular space] + proton [extracellular space] ⇌ L-arabinose [cytosol] + proton [cytosol] | several | - | OEA_RS10065 or OEA_RS01665 | -
ARGt2: L arginine transport in via proton symport | L-arginine [extracellular space] + proton [extracellular space] → L-arginine [cytosol] + proton [cytosol] | several | - | OEA_RS24780 or OEA_RS08345 or OEA_RS23940 | -
r1667: Y+Lat2 Utilized Transport | L-arginine [extracellular space] + Ornithine [cytosol] ⇌ L-arginine [cytosol] + Ornithine [extracellular space] | several | - | 1138452.3.1432.peg or 1138452.3.620.peg | -
ARSENBabc: arsenobetaine transport in via ABC system | Arsenobetaine [extracellular space] + ATP [cytosol] + Water [cytosol] → ADP [cytosol] + Arsenobetaine [cytosol] + proton [cytosol] + hydrogenphosphate [cytosol] | several | - | (OEA_RS20465 or OEA_RS08215 or OEA_RS23765) and OEA_RS23760 and OEA_RS23770 | -
ARSENBt2: arsenobetaine transport in via proton symport | Arsenobetaine [extracellular space] + proton [extracellular space] ⇌ Arsenobetaine [cytosol] + proton [cytosol] | several | - | OEA_RS21380 | -
ASO3t: arsenite transport via diffusion | arsenite [extracellular space] ⇌ arsenite [cytosol] | several | - | OEA_RS19540 or OEA_RS22690 or OEA_RS18390 | -
ASO4t: Arsenate transport via permease | arsenate [extracellular space] ⇌ arsenate [cytosol] | several | - | OEA_RS19540 or OEA_RS22690 or OEA_RS18390 | -
ASPt2_2i: Aspartate transport via proton symport (2 H) irreversible | L-aspartate [extracellular space] + 2 proton [extracellular space] → L-aspartate [cytosol] + 2 proton [cytosol] | several | - | OEA_RS23910 | -
ASPt2r: L-aspartate reversible transport via proton symport | L-aspartate [extracellular space] + proton [extracellular space] ⇌ L-aspartate [cytosol] + proton [cytosol] | several | - | unknown gene and OEA_RS10995 | -
BHBtp: Transport of (R)-3-hydroxybutanoate [extraorganism-cytosol](passive) | (R)-3-hydroxybutyrate [extracellular space] ⇌ (R)-3-hydroxybutyrate [cytosol] | several | - | OEA_RS16405 or OEA_RS29610 or OEA_RS19865 or OEA_RS03630 or OEA_RS14510 | -
BTNabc: Biotin transport via ABC system | ATP [cytosol] + Biotin [extracellular space] + Water [cytosol] → ADP [cytosol] + Biotin [cytosol] + proton [cytosol] + hydrogenphosphate [cytosol] | several | - | 1138452.3.2237_16.peg | -
BUTSO3abc: butanesulfonate transport via ABC system | ATP [cytosol] + butanesulfonate [extracellular space] + Water [cytosol] → ADP [cytosol] + butanesulfonate [cytosol] + proton [cytosol] + hydrogenphosphate [cytosol] | several | - | OEA_RS04300 and OEA_RS04295 and OEA_RS04305 | -
BUTt2r: Butyrate Transport via Proton Symport, Reversible | Butyrate [extracellular space] + proton [extracellular space] ⇌ Butyrate [cytosol] + proton [cytosol] | several | - | OEA_RS13405 | -
BZAMt2r: Benzamide transport via proton symport | Benzamide [extracellular space] + proton [extracellular space] ⇌ Benzamide [cytosol] + proton [cytosol] | several | - | - | -
BZte: beta-glucuronidase reaction product export Benzoate | benzoate [cytosol] → benzoate [extracellular space] | several | - | - | -
CAt4i: Calcium transport via proton antiport, irreversible | calcium(2+) [extracellular space] + proton [cytosol] → calcium(2+) [cytosol] + proton [extracellular space] | several | - | OEA_RS19895 or OEA_RS26175 | -
CBL1abc: Cob(1)alamin transport via ABC system | ATP [cytosol] + Cob(I)alamin [extracellular space] + Water [cytosol] → ADP [cytosol] + Cob(I)alamin [cytosol] + proton [cytosol] + hydrogenphosphate [cytosol] | several | 3.6.3.33 | (OEA_RS18165 or OEA_RS15740) and unknown gene and OEA_RS12705 and unknown gene | -
CBL2abc: Cob(II)alamin transport via ABC system | ATP [cytosol] + Cob(II)alamin [extracellular space] + Water [cytosol] → ADP [cytosol] + Cob(II)alamin [cytosol] + proton [cytosol] + hydrogenphosphate [cytosol] | several | - | unknown gene and OEA_RS12705 and (OEA_RS15740 or OEA_RS18165) | -
CD2abc1: cadmium transport out via ABC system | ATP [cytosol] + Cadmium [cytosol] + Water [cytosol] → ADP [cytosol] + Cadmium [extracellular space] + proton [cytosol] + hydrogenphosphate [cytosol] | several | 3.6.3.3, 3.6.3.46 | OEA_RS11750 or OEA_RS18440 or OEA_RS18990 or OEA_RS26220 | -
CD2t6r: cadmium transport out via antiport, reversible | Cadmium [cytosol] + proton [extracellular space] + potassium [extracellular space] ⇌ Cadmium [extracellular space] + proton [cytosol] + potassium [cytosol] | several | - | OEA_RS26205 | -
Kt1r: potassium transport via uniport reversible (facilitated diffusion) | potassium [extracellular space] ⇌ potassium [cytosol] | several | - | - | -
Kt3: potassium proton antiporter irreversible | proton [extracellular space] + potassium [cytosol] → proton [cytosol] + potassium [extracellular space] | several | - | (OEA_RS08315 or OEA_RS09595 or OEA_RS21935) or (OEA_RS08310 or OEA_RS21440) | -
HKt: H+/K+ Gastric/Non-Gastric P-ATPase And ABC ATPase | ATP [cytosol] + Water [cytosol] + potassium [extracellular space] → ADP [cytosol] + proton [extracellular space] + potassium [cytosol] + hydrogenphosphate [cytosol] | several | 3.6.3.10, 3.6.3.12 | OEA_RS12260 or OEA_RS12255 or OEA_RS12265 | -
ZN2t4: Zinc transport out via antiport | proton [extracellular space] + potassium [extracellular space] + Zinc [cytosol] ⇌ proton [cytosol] + potassium [cytosol] + Zinc [extracellular space] | several | - | OEA_RS26205 | -
ZNabc: zinc transport via ABC system | ATP [cytosol] + Water [cytosol] + Zinc [extracellular space] → ADP [cytosol] + proton [cytosol] + hydrogenphosphate [cytosol] + Zinc [cytosol] | several | 3.6.3.5 | OEA_RS05220 and OEA_RS03500 and OEA_RS05225 | -
CELBpts: cellobiose transport via PEPPyr PTS | cellobiose [extracellular space] + Phosphoenolpyruvate [cytosol] → 6-Phospho-beta-D-glucosyl-(1,4)-D-glucose [cytosol] + Pyruvate [cytosol] | several | - | (OEA_RS24235 and (OEA_RS24230 or OEA_RS22965)) or OEA_RS24240 | -
CGLYabc: L-cysteinylglycine transport via ABC system | ATP [cytosol] + L-cysteinylglycine [extracellular space] + Water [cytosol] → ADP [cytosol] + L-cysteinylglycine [cytosol] + proton [cytosol] + hydrogenphosphate [cytosol] | several | - | (OEA_RS24600 or OEA_RS20775 or OEA_RS24550) or (OEA_RS24560 or OEA_RS20800 or OEA_RS24585) or (OEA_RS20795 or OEA_RS24555 or OEA_RS24605) or (OEA_RS20790 or OEA_RS24595 or OEA_RS13235 or OEA_RS24570 or OEA_RS25550) | -
CITt2: citrate transport in via proton symport | Citrate [extracellular space] + proton [extracellular space] → Citrate [cytosol] + proton [cytosol] | several | - | - | -
CO2t: CO2 Transporter via Diffusion | Carbon dioxide [extracellular space] ⇌ Carbon dioxide [cytosol] | several | - | - | -
COBALTt5: cobalt transport in/out via permease (no H+) | Co2+ [cytosol] ⇌ Co2+ [extracellular space] | several | - | OEA_RS10240 or OEA_RS09700 or OEA_RS22255 or OEA_RS26400 or OEA_RS09600 or OEA_RS12945 | -
CSNt2: cytosine transport in via proton symport | cytosine [extracellular space] + proton [extracellular space] → cytosine [cytosol] + proton [cytosol] | several | - | OEA_RS10740 | -
CTBTabc: Crotono-betaine ABC transport | ATP [cytosol] + crotonobetaine [extracellular space] + Water [cytosol] → ADP [cytosol] + crotonobetaine [cytosol] + proton [cytosol] + hydrogenphosphate [cytosol] | several | - | OEA_RS23770 and (OEA_RS23765 or OEA_RS08215 or OEA_RS20465) and OEA_RS23760 | -
CYTDt2r: Cytidine Transport in via Proton Symport, Reversible | Cytidine [extracellular space] + proton [extracellular space] ⇌ Cytidine [cytosol] + proton [cytosol] | several | - | OEA_RS13510 or OEA_RS23945 or OEA_RS09955 | -
DADNt2r: deoxyadenosine transport in via proton symport reversible | 2-deoxyadenosine [extracellular space] + proton [extracellular space] ⇌ 2-deoxyadenosine [cytosol] + proton [cytosol] | several | - | (OEA_RS23945 or OEA_RS09955 or OEA_RS13510) and unknown gene | -
DALAt2r: D-Alanine Transport via Proton Symport | D-alanine [extracellular space] + proton [extracellular space] ⇌ D-alanine [cytosol] + proton [cytosol] | several | - | OEA_RS26140 or (OEA_RS26140 and unknown gene) | -
DCYTt2r: deoxycytidine transport in via proton symport reversible | Deoxycytidine [extracellular space] + proton [extracellular space] ⇌ Deoxycytidine [cytosol] + proton [cytosol] | several | - | OEA_RS23945 or OEA_RS09955 or OEA_RS13510 | -
DEXTRINabc: Dextrin uptake via ABC transporter | ATP [cytosol] + Dextrin [extracellular space] + Water [cytosol] → ADP [cytosol] + Dextrin [cytosol] + proton [cytosol] + hydrogenphosphate [cytosol] | several | - | - | -
DFDCYTDabc: Gemcitabine (2,2-difluorodeoxycytidine) Purine nucleoside ABC transporter | ATP [cytosol] + Gemcitabine [extracellular space] + Water [cytosol] → ADP [cytosol] + Gemcitabine [cytosol] + proton [cytosol] + hydrogenphosphate [cytosol] | several | - | - | -
DFDURIte: 2,2-Difluorodeoxyuridine export | 2,2-Difluorodeoxyuridine [cytosol] → 2,2-Difluorodeoxyuridine [extracellular space] | several | - | - | -
DGSNt2: deoxyguanosine transport in via proton symport | Deoxyguanosine [extracellular space] + proton [extracellular space] → Deoxyguanosine [cytosol] + proton [cytosol] | several | - | OEA_RS13510 or OEA_RS23945 or OEA_RS09955 | -
DINSt2: deoxyinosine transport in via proton symport | Deoxyinosine [extracellular space] + proton [extracellular space] → Deoxyinosine [cytosol] + proton [cytosol] | several | - | OEA_RS23945 or OEA_RS09955 or OEA_RS13510 | -
DRIBabc: Deoxyribose transport via ABC system | ATP [cytosol] + 2-deoxy-D-ribose [extracellular space] + Water [cytosol] → ADP [cytosol] + 2-deoxy-D-ribose [cytosol] + proton [cytosol] + hydrogenphosphate [cytosol] | several | - | (OEA_RS23440 or OEA_RS21840) and OEA_RS23445 and (OEA_RS21835 or OEA_RS23435) and OEA_RS23430 | -
DSERt2r: d_Serine transport via proton symport | proton [extracellular space] + D-serine [extracellular space] ⇌ proton [cytosol] + D-serine [cytosol] | several | - | OEA_RS26140 | -
DURIt2: deoxyuridine transport in via proton symport | Deoxyuridine [extracellular space] + proton [extracellular space] → Deoxyuridine [cytosol] + proton [cytosol] | several | - | OEA_RS13510 or OEA_RS09955 or OEA_RS23945 | -
ETHAt2: Ethanolamine transport in via proton symport | Ethanolamine [extracellular space] + proton [extracellular space] → Ethanolamine [cytosol] + proton [cytosol] | several | - | OEA_RS15100 | -
ETHSO3abc: ethanesulfonate transport via ABC system | ATP [cytosol] + ethanesulfonate [extracellular space] + Water [cytosol] → ADP [cytosol] + ethanesulfonate [cytosol] + proton [cytosol] + hydrogenphosphate [cytosol] | several | - | OEA_RS04300 and OEA_RS04295 and OEA_RS04305 | -
ETOHt2r: ethanol reversible transport via proton symport | Ethanol [extracellular space] + proton [extracellular space] ⇌ Ethanol [cytosol] + proton [cytosol] | several | - | - | -
FCSNt: 5-fluorocytosine transport via Faciliated Diffusion | 5-Fluorocytosine [extracellular space] ⇌ 5-Fluorocytosine [cytosol] | several | - | - | -
FE2abc: iron (II) transport via ABC system | ATP [cytosol] + Fe2+ [extracellular space] + Water [cytosol] → ADP [cytosol] + Fe2+ [cytosol] + proton [cytosol] + hydrogenphosphate [cytosol] | several | - | OEA_RS10030 or OEA_RS23570 or OEA_RS10025 | -
FE3abc: iron (III) transport via ABC system | ATP [cytosol] + Fe3+ [extracellular space] + Water [cytosol] → ADP [cytosol] + Fe3+ [cytosol] + proton [cytosol] + hydrogenphosphate [cytosol] | several | 3.6.3.30 | - | -
FECRMabc: Ferrichrome transport via ABC module | ATP [cytosol] + Ferrichrome [extracellular space] + Water [cytosol] → ADP [cytosol] + Ferrichrome [cytosol] + proton [cytosol] + hydrogenphosphate [cytosol] | several | - | ((OEA_RS11510 or OEA_RS11515) and OEA_RS11525 and unknown genes and OEA_RS20545 and unknown genes and OEA_RS23695) or OEA_RS23705 | -
FOLABCCte: Folate Transport by ABCa11 | ATP [cytosol] + Folate [cytosol] + Water [cytosol] → ADP [cytosol] + Folate [extracellular space] + proton [cytosol] + hydrogenphosphate [cytosol] | several | - | 1138452.3.135_27.peg or 1138452.3.137_26.peg | -
FORt2r: formate transport in via proton symport | Formate [extracellular space] + proton [extracellular space] ⇌ Formate [cytosol] + proton [cytosol] | several | - | OEA_RS22310 or OEA_RS15645 | -
FRUpts: D-fructose transport via PEP:Pyr PTS | D-Fructose [extracellular space] + Phosphoenolpyruvate [cytosol] → D-Fructose 1-phosphate [cytosol] + Pyruvate [cytosol] | several | - | unknown gene and OEA_RS17450 and (OEA_RS20255 or OEA_RS17450) and OEA_RS21615 and (OEA_RS20245 or OEA_RS17450) | -
GALCTNt2r: D-galactonate transport via proton symport, reversible | D-Galactonate [extracellular space] + proton [extracellular space] ⇌ D-Galactonate [cytosol] + proton [cytosol] | several | - | OEA_RS23635 or OEA_RS23195 | -
GALTpts: Galactitol transport via PEP:Pyr PTS | galactitol [extracellular space] + Phosphoenolpyruvate [cytosol] → Galactitol 1-phosphate [cytosol] + Pyruvate [cytosol] | several | - | (OEA_RS11475 or OEA_RS11470) and OEA_RS11465 and OEA_RS21615 and unknown gene and OEA_RS11480 | -
GALURt2r: galacturonate transport in via proton symport | D-Galacturonate [cytosol] + proton [cytosol] ⇌ D-Galacturonate [extracellular space] + proton [extracellular space] | several | - | OEA_RS28765 or OEA_RS28825 | -
GALabc: D-galactose transport via ABC system | ATP [cytosol] + D-Galactose [extracellular space] + Water [cytosol] → ADP [cytosol] + D-Galactose [cytosol] + proton [cytosol] + hydrogenphosphate [cytosol] | several | 3.6.3.17 | - | -
GALt1r: Galactose Transport (Uniport) | D-Galactose [extracellular space] ⇌ D-Galactose [cytosol] | several | - | - | -
GALt2_2i: D-Galactose Transport via Proton Symport | D-Galactose [extracellular space] + 2 proton [extracellular space] → D-Galactose [cytosol] + 2 proton [cytosol] | several | - | OEA_RS01665 or OEA_RS10065 | -
GAMpts: D-glucosamine transport via PEP:Pyr PTS | D-Glucosamine [extracellular space] + Phosphoenolpyruvate [cytosol] → D-Glucosamine 6-phosphate [cytosol] + Pyruvate [cytosol] | several | - | OEA_RS21615 and unknown gene | -
GBBTNabc: gbbtn[c] ABC transport | ATP [cytosol] + gamma-butyrobetaine [extracellular space] + Water [cytosol] → ADP [cytosol] + gamma-butyrobetaine [cytosol] + proton [cytosol] + hydrogenphosphate [cytosol] | several | - | OEA_RS23770 and OEA_RS23760 and (OEA_RS08215 or OEA_RS20465 or OEA_RS23765) | -
GCALDt: Glycoaldehydye reversible transport | glycolaldehyde [extracellular space] ⇌ glycolaldehyde [cytosol] | several | - | - | -
GLCURt2r: glucuronate transport in via proton symport | D-glucuronate [extracellular space] + proton [extracellular space] ⇌ D-glucuronate [cytosol] + proton [cytosol] | several | - | OEA_RS28825 or OEA_RS28765 | -
GLCabc: D-glucose transport via ABC system | ATP [cytosol] + D-glucose [extracellular space] + Water [cytosol] → ADP [cytosol] + D-glucose [cytosol] + proton [cytosol] + hydrogenphosphate [cytosol] | several | 3.6.3.17 | ((OEA_RS13840 or OEA_RS13420) and (OEA_RS13830 or OEA_RS25080 or OEA_RS13425) and (OEA_RS13415 or OEA_RS13835)) or (OEA_RS25300 or OEA_RS20940 or OEA_RS16075) | -
GLCpts: D-glucose transport via PEP:Pyr PTS | D-glucose [extracellular space] + Phosphoenolpyruvate [cytosol] → D-Glucose 6-phosphate [cytosol] + Pyruvate [cytosol] | several | - | ((OEA_RS21625 or OEA_RS07760) and OEA_RS21625 and OEA_RS21625) or (unknown gene and (OEA_RS21625 or OEA_RS07760) and OEA_RS21615 and OEA_RS21625 and OEA_RS21625) or (OEA_RS01755 and OEA_RS01755) | -
GLCt2: D-glucose transport in via proton symport | D-glucose [extracellular space] + proton [extracellular space] → D-glucose [cytosol] + proton [cytosol] | several | - | OEA_RS16170 | -
GLNt4: Transport of L-Glutamine  via Sodium Symport, Reversible | L-glutamine [extracellular space] + Sodium [extracellular space] → L-glutamine [cytosol] + Sodium [cytosol] | several | - | OEA_RS24055 or OEA_RS07930 | -
GLUt2r: L-glutamate transport via proton symport, reversible | L-glutamate [extracellular space] + proton [extracellular space] ⇌ L-glutamate [cytosol] + proton [cytosol] | several | - | OEA_RS19200 or OEA_RS14655 or OEA_RS07625 or OEA_RS25830 or OEA_RS10995 or OEA_RS22730 | -
GLYASNabc: Glycyl-L-asparagine transport via ABC system | ATP [cytosol] + Glycyl-L-asparagine [extracellular space] + Water [cytosol] → ADP [cytosol] + Glycyl-L-asparagine [cytosol] + proton [cytosol] + hydrogenphosphate [cytosol] | several | - | (OEA_RS24550 or OEA_RS20775 or OEA_RS24600) or (OEA_RS24585 or OEA_RS20800 or OEA_RS24560) or (OEA_RS24555 or OEA_RS24605 or OEA_RS20795) or (OEA_RS20790 or OEA_RS24595 or OEA_RS25550 or OEA_RS24570 or OEA_RS13235) | -
GLYASPabc: Glycyl-L-aspartate transport via ABC system | ATP [cytosol] + Glycyl-L-aspartate [extracellular space] + Water [cytosol] → ADP [cytosol] + Glycyl-L-aspartate [cytosol] + proton [cytosol] + hydrogenphosphate [cytosol] | several | - | (OEA_RS24550 or OEA_RS20775 or OEA_RS24600) or (OEA_RS24585 or OEA_RS24560 or OEA_RS20800) or (OEA_RS24605 or OEA_RS24555 or OEA_RS20795) or (OEA_RS20790 or OEA_RS24595 or OEA_RS24570 or OEA_RS25550 or OEA_RS13235) | -
GLYBabc: Glycine betaine transport via ABC system | ATP [cytosol] + glycine betaine [extracellular space] + Water [cytosol] → ADP [cytosol] + glycine betaine [cytosol] + proton [cytosol] + hydrogenphosphate [cytosol] | several | - | ((OEA_RS20465 or OEA_RS08215 or OEA_RS23765) and OEA_RS23760 and OEA_RS23770) or OEA_RS08220 or (OEA_RS23765 or OEA_RS20465 or OEA_RS08215) | -
GLYBt2r: Glycine betaine transport via proton symport, reversible | glycine betaine [extracellular space] + proton [extracellular space] ⇌ glycine betaine [cytosol] + proton [cytosol] | several | - | OEA_RS21380 | -
GLYC3Pabc: sn-Glycerol 3-phosphate transport via ABC system | ATP [cytosol] + Glycerol 3-phosphate [extracellular space] + Water [cytosol] → ADP [cytosol] + Glycerol 3-phosphate [cytosol] + proton [cytosol] + hydrogenphosphate [cytosol] | several | 3.6.3.20 | OEA_RS25770 or OEA_RS25775 or OEA_RS25780 | -
GLYCYSabc: Gly-Cys ABC transporter | ATP [cytosol] + Gly-Cys [extracellular space] + Water [cytosol] → ADP [cytosol] + Gly-Cys [cytosol] + proton [cytosol] + hydrogenphosphate [cytosol] | several | - | (OEA_RS24600 or OEA_RS24550 or OEA_RS20775) or (OEA_RS24560 or OEA_RS20800 or OEA_RS24585) or (OEA_RS24555 or OEA_RS24605 or OEA_RS20795) or (OEA_RS20790 or OEA_RS24595 or OEA_RS24570 or OEA_RS25550 or OEA_RS13235) | -
GLYCt: Glycerol Transport via Channel | Glycerol [cytosol] ⇌ Glycerol [extracellular space] | several | - | OEA_RS25445 | -
GLYGLNabc: Glycyl-L-glutamine transport via ABC system | ATP [cytosol] + Glycyl-L-glutamine [extracellular space] + Water [cytosol] → ADP [cytosol] + Glycyl-L-glutamine [cytosol] + proton [cytosol] + hydrogenphosphate [cytosol] | several | - | (OEA_RS24600 or OEA_RS20775 or OEA_RS24550) or (OEA_RS24560 or OEA_RS20800 or OEA_RS24585) or (OEA_RS20795 or OEA_RS24555 or OEA_RS24605) or (OEA_RS24595 or OEA_RS20790 or OEA_RS25550 or OEA_RS24570 or OEA_RS13235) | -
GLYGLUabc: Glycyl-L-glutamate transport via ABC system | ATP [cytosol] + Glycyl-L-glutamate [extracellular space] + Water [cytosol] → ADP [cytosol] + Glycyl-L-glutamate [cytosol] + proton [cytosol] + hydrogenphosphate [cytosol] | several | - | (OEA_RS24550 or OEA_RS20775 or OEA_RS24600) or (OEA_RS24585 or OEA_RS20800 or OEA_RS24560) or (OEA_RS20795 or OEA_RS24555 or OEA_RS24605) or (OEA_RS24595 or OEA_RS20790 or OEA_RS13235 or OEA_RS24570 or OEA_RS25550) | -
GLYLEUPEPT1tc: Transport of Glycylleucine by the Apical Pept1 Amino Acid Transporters | Glycylleucine [extracellular space] + proton [extracellular space] → Glycylleucine [cytosol] + proton [cytosol] | several | - | (OEA_RS24600 or OEA_RS20775 or OEA_RS24550) or (OEA_RS24585 or OEA_RS20800 or OEA_RS24560) or (OEA_RS24555 or OEA_RS24605 or OEA_RS20795) or (OEA_RS13235 or OEA_RS25550 or OEA_RS24570 or OEA_RS20790 or OEA_RS24595) | -
GLYMETabc: Glycyl-L-methionine transport via ABC system | ATP [cytosol] + Glycyl-L-methionine [extracellular space] + Water [cytosol] → ADP [cytosol] + Glycyl-L-methionine [cytosol] + proton [cytosol] + hydrogenphosphate [cytosol] | several | - | (OEA_RS24600 or OEA_RS20775 or OEA_RS24550) or (OEA_RS24560 or OEA_RS20800 or OEA_RS24585) or (OEA_RS24555 or OEA_RS24605 or OEA_RS20795) or (OEA_RS13235 or OEA_RS24570 or OEA_RS25550 or OEA_RS24595 or OEA_RS20790) | -
GLYPHEabc: Glycyl-L-phenylalanine transport via ABC system | ATP [cytosol] + Glycylphenylalanine [extracellular space] + Water [cytosol] → ADP [cytosol] + Glycylphenylalanine [cytosol] + proton [cytosol] + hydrogenphosphate [cytosol] | several | - | (OEA_RS24600 or OEA_RS20775 or OEA_RS24550) or (OEA_RS24585 or OEA_RS24560 or OEA_RS20800) or (OEA_RS24605 or OEA_RS24555 or OEA_RS20795) or (OEA_RS24595 or OEA_RS20790 or OEA_RS13235 or OEA_RS24570 or OEA_RS25550) | -